A KEGG organism pathway
Organism: Carassius auratus (goldfish) (Eukaryotes > Animals > Fishes > Cypriniformes)
Projected from a reference pathway through KEGG orthologs, so not all of it need apply to this organism.

Interactions and regulation (reference wiring, genes placed by orthology):
L-Arginine inhibits 113072288 [CASTOR1].
113072288 [CASTOR1] inhibits seh1l group (seh1l, sec13, 113060114 [SEH1], 113116203 [SEH1], 113079578 [WDR59], 113070588 [SEC13]).
113072288 [CASTOR1] binds 113081078 [CASTOR2].
seh1l group inhibits nprl2.
113043143 [SLC7A5]/113066778 [SLC7A5] binds slc3a2b group (slc3a2b, 113052200 [SLC3A2], 113078012 [SLC3A2], 113095064 [SLC3A2], 113105629 [SLC3A2], 113105630 [SLC3A2]).
AMP activates prkaa1 group (prkaa1, 113063291 [PRKAA], 113075677 [PRKAA], 113121074 [PRKAA]).
prkaa1 group activates the complex of tsc1b group (tsc1b, tsc1a, 113064325 [TSC1], 113074311 [TSC1], 113057450 [TSC2], 113076699 [TSC2], 113097610 [TSC2]) + tbc1d7 by phosphorylation.
prkaa1 group inhibits mtor by phosphorylation.
The complex of tsc1b group + tbc1d7 inhibits rhebl1 group (rhebl1, 113042633 [RHEB], 113049903 [RHEB], 113068750 [RHEB], 113079923 [RHEB]).
rhebl1 group activates mtor.
mtor binds 113042074 [TELO2]/113042121 [TELO2], rptor and 113041210 [TTI1]/113041611 [TTI1].
mtor activates 113054705 [CLIP1] group (113054705 [CLIP1], 113085779 [CLIP1], 113095820 [CLIP1], 113098408 [CLIP1], 113110370 [CLIP1]), grb10b/113120124 [GRB10], 113045727 [LPIN] group (113045727 [LPIN], 113051005 [LPIN], 113075062 [LPIN], 113075312 [LPIN], 113089259 [LPIN], 113117391 [LPIN], 113117458 [LPIN], 113118045 [LPIN], 113120657 [LPIN]) and rps6kb1b group (rps6kb1b, 113054349 [RPS6KB], 113097149 [RPS6KB], 113115184 [RPS6KB]) by phosphorylation.
mtor inhibits ulk1b group (ulk1b, 113064109 [ULK1], 113071417 [ULK1], 113074410 [ULK1], 113107483 [ULK1], 113058408 [ULK2], 113115130 [ULK2]) and eif4ebp1/113038658 [EIF4EBP1]/113064232 [EIF4EBP1] by phosphorylation.
113042074 [TELO2]/113042121 [TELO2] binds 113041210 [TTI1]/113041611 [TTI1].
eif4ebp1/113038658 [EIF4EBP1]/113064232 [EIF4EBP1] inhibits eif4e2rs1 group (eif4e2rs1, eif4eb, eif4e1c, 113070027 [EIF4E], 113086309 [EIF4E], 113091092 [EIF4E], 113094258 [EIF4E], 113112838 [EIF4E], 113112938 [EIF4E], 113114041 [EIF4E], 113114233 [EIF4E]).
rps6kb1b group activates eif4ba group (eif4ba, eif4bb, 113050349 [EIF4B], 113092482 [EIF4B]) and rps6/113098229 [RP-S6e] by phosphorylation.
The complex of 113045078 [STK11]/113045176 [STK11]/113111478 [STK11] + 113058716 [CAB39] activates prkaa1 group by phosphorylation.
slc38a9/113053976 [SLC38A9] activates lamtor3/113112832 [LAMTOR3].
lamtor3/113112832 [LAMTOR3] activates 113060724 [RRAGC_D]/113116014 [RRAGC_D].
113060724 [RRAGC_D]/113116014 [RRAGC_D] activates mtor.
atp6v1b2 group (atp6v1b2, atp6v1b2a, atp6v1c2, atp6v1c1a, atp6v1c1b, atp6v1d, 113041903 [ATPeV1A], 113048919 [ATPeV1A], 113066280 [ATPeV1A], 113091281 [ATPeV1A], 113094590 [ATPeV1B], 113109721 [ATPeV1B], 113059358 [ATPeV1C], 113059383 [ATPeV1C], 113091852 [ATPeV1C], 113068545 [ATPeV1D], 113068597 [ATPeV1D], 113043099 [ATPeV1E], 113048548 [ATPeV1E], 113058240 [ATPeV1E], 113059924 [ATPeV1E], 113066857 [ATPeV1E], 113048109 [ATPeV1F], 113062525 [ATPeV1F], 113049814 [ATPeV1G], 113082320 [ATPeV1G], 113045524 [ATPeV1H], 113045731 [ATPeV1H], 113117966 [ATPeV1H]) activates lamtor3/113112832 [LAMTOR3].
fnip2/113106777 [FNIP2] binds flcn/113059489 [FLCN].
The complex of flcn/113059489 [FLCN] + fnip2/113106777 [FNIP2] activates 113060724 [RRAGC_D]/113116014 [RRAGC_D].
wnt1 group (wnt1, wnt2ba, wnt2, wnt3a, wnt4, wnt4b, wnt5a, wnt6a, wnt6b, wnt7ba, wnt7ab, wnt7aa, wnt8b, wnt8-2, wnt9a, wnt10b, wnt10a, wnt11f2, wnt11, 113065489 [WNT1], 113050295 [WNT2], 113072082 [WNT2], 113098075 [WNT2], 113107541 [WNT2], 113107759 [WNT2], 113056084 [WNT3], 113095726 [WNT3], 113111864 [WNT3], 113055467 [WNT4], 113055514 [WNT4], 113048276 [WNT5], 113058881 [WNT5], 113053582 [WNT6], 113041001 [WNT7], 113063271 [WNT7], 113066605 [WNT7], 113074402 [WNT7], 113075324 [WNT7], 113095904 [WNT7], 113098801 [WNT7], 113057710 [WNT8], 113058140 [WNT8], 113096515 [WNT8], 113096519 [WNT8], 113112649 [WNT8], 113113904 [WNT8], 113046960 [WNT9], 113075607 [WNT9], 113095724 [WNT9], 113097180 [WNT9], 113053583 [WNT10], 113049554 [WNT11], 113054401 [WNT11], 113072806 [WNT11], 113048051 [WNT16], 113048608 [WNT16], 113058146 [WNT16], 113069032 [WNT16]) activates the complex of fzd2 group (fzd2, fzd3b, fzd6, 113078181 [FZD2], 113060916 [FZD3], 113062858 [FZD3], 113049828 [FZD9_10]) + 113066833 [LRP5_6]/113080959 [LRP5_6].
The complex of fzd2 group + 113066833 [LRP5_6]/113080959 [LRP5_6] activates 113052227 [DVL] group (113052227 [DVL], 113065625 [DVL], 113105618 [DVL], 113111189 [DVL], 113118650 [DVL]).
113052227 [DVL] group inhibits gsk3bb group (gsk3bb, gsk3ba, 113044064 [GSK3B], 113044747 [GSK3B], 113053287 [GSK3B]).
gsk3bb group activates the complex of tsc1b group + tbc1d7 by phosphorylation.
tnfa/113090802 [TNF] activates tnfrsf1a group (tnfrsf1a, 113060152 [TNFRSF1A], 113068846 [TNFRSF1A], 113094734 [TNFRSF1A]).
tnfrsf1a group activates ikbkb/113052773 [IKBKB].
ikbkb/113052773 [IKBKB] inhibits the complex of tsc1b group + tbc1d7 by phosphorylation.
fzd2 group binds 113066833 [LRP5_6]/113080959 [LRP5_6].
ptenb group (ptenb, 113056221 [PTEN], 113082381 [PTEN], 113113677 [PTEN], 113117513 [PTEN]) inhibits Phosphatidylinositol-3,4,5-trisphosphate by phosphorylation.
Phosphatidylinositol-3,4,5-trisphosphate activates pdpk1b group (pdpk1b, 113042095 [PDPK1], 113049744 [PDPK1], 113071515 [PDPK1]).
pdpk1b group activates akt3b group (akt3b, akt1, akt2, 113057112 [AKT], 113061850 [AKT], 113076709 [AKT], 113110086 [AKT], 113110125 [AKT], 113112806 [AKT], 113117811 [AKT], 113121267 [AKT]) by phosphorylation.
akt3b group activates 113056969 [IKBKA]/113112701 [IKBKA].
akt3b group inhibits 113046632 [AKT1S1] and the complex of tsc1b group + tbc1d7 by phosphorylation.
113046632 [AKT1S1] inhibits rptor and mtor.
113056969 [IKBKA]/113112701 [IKBKA] activates mtor by phosphorylation.
mtor binds 113067977 [RICTOR]/113072934 [RICTOR].
mtor activates rhoac group (rhoac, 113050288 [RHOA], 113072081 [RHOA], 113076614 [RHOA], 113083306 [RHOA], 113093569 [RHOA], 113093934 [RHOA], 113094044 [RHOA], 113097730 [RHOA], 113105125 [RHOA], 113107137 [RHOA], 113107264 [RHOA], 113107545 [RHOA], 113107577 [RHOA]), prkcaa group (prkcaa, prkcg, 113047101 [PRKCA], 113049910 [PRKCA], 113053289 [PRKCA], 113044532 [PRKCB], 113044866 [PRKCB], 113047295 [PRKCB], 113070457 [PRKCB], 113079629 [PRKCB], 113093357 [PRKCB], 113059935 [PRKCG]) and sgk1 group (sgk1, sgk2b, 113059621 [SGK1], 113065600 [SGK1], 113076495 [SGK1], 113090778 [SGK1], 113119230 [SGK1]) by phosphorylation.
113067977 [RICTOR]/113072934 [RICTOR] binds 113080956 [PRR5].
igf1 group (igf1, insb, 113048037 [IGF1], 113093578 [IGF1], 113107926 [IGF1], 113047664 [INS], 113049073 [INS], 113073488 [INS], 113077182 [INS]) activates insra group (insra, 113051989 [IGF1R], 113070226 [IGF1R], 113102096 [IGF1R], 113105560 [IGF1R], 113118396 [IGF1R], 113040224 [INSR], 113064746 [INSR], 113099711 [INSR], 113119199 [INSR]).
insra group activates grb2a group (grb2a, 113046804 [GRB2], 113047808 [GRB2], 113050680 [GRB2]) and irs1/113078802 [IRS1].
grb2a group activates sos2 group (sos2, 113110612 [SOS], 113110616 [SOS], 113112475 [SOS]).
sos2 group activates hrasa group (hrasa, hrasb, nras, 113043599 [HRAS], 113051345 [HRAS], 113043474 [KRAS], 113043560 [KRAS], 113046915 [KRAS], 113067076 [KRAS], 113083541 [NRAS], 113106980 [NRAS]).
hrasa group activates raf1b group (raf1b, raf1a, 113047804 [BRAF], 113060924 [BRAF], 113062903 [BRAF], 113079077 [BRAF]).
raf1b group activates map2k1 group (map2k1, 113061451 [MAP2K1], 113039644 [MAP2K2], 113045154 [MAP2K2], 113045216 [MAP2K2], 113064928 [MAP2K2]) by phosphorylation.
map2k1 group activates mapk1 group (mapk1, 113046952 [ERK], 113047409 [ERK], 113072016 [ERK]) by phosphorylation.
mapk1 group activates rps6kal group (rps6kal, 113042431 [RPS6KA], 113042463 [RPS6KA], 113048783 [RPS6KA], 113057326 [RPS6KA], 113066211 [RPS6KA], 113080396 [RPS6KA], 113091431 [RPS6KA], 113113004 [RPS6KA], 113113429 [RPS6KA], 113117216 [RPS6KA]) by phosphorylation.
mapk1 group inhibits the complex of tsc1b group + tbc1d7 by phosphorylation.
rps6kal group inhibits the complex of tsc1b group + tbc1d7 by phosphorylation.
irs1/113078802 [IRS1] activates pik3cd group (pik3cd, pik3cb, pik3r2, pik3r3b, zgc:158659, 113055327 [PIK3CA_B_D], 113065541 [PIK3CA_B_D], 113065620 [PIK3CA_B_D], 113110936 [PIK3CA_B_D], 113039997 [PIK3R1_2_3], 113046111 [PIK3R1_2_3], 113049849 [PIK3R1_2_3], 113083631 [PIK3R1_2_3], 113100537 [PIK3R1_2_3], 113116354 [PIK3R1_2_3]) by phosphorylation.
pik3cd group activates Phosphatidylinositol-3,4,5-trisphosphate.
pik3cd group activates mtor by phosphorylation.
grb10b/113120124 [GRB10] inhibits insra group.
rps6kb1b group inhibits irs1/113078802 [IRS1] by phosphorylation.

Genes:
113050295: protein Wnt-2b-A-like [K00182]
113072082: protein Wnt-2b-A-like [K00182]
113098075: protein Wnt-2 [K00182]
wnt2ba (113105129): protein Wnt-2b-like [K00182]
113107541: protein Wnt-2b-A-like isoform X1 [K00182]
113107759: protein Wnt-2b-A [K00182]
wnt2 (113118388): protein Wnt-2-like [K00182]
wnt3a (113046107): protein Wnt-3a [K00312]
113056084: proto-oncogene Wnt-3-like [K00312]
113095726: protein Wnt-3a-like [K00312]
113111864: proto-oncogene Wnt-3 [K00312]
113055467: protein Wnt-4a-like [K00408]
113055514: protein Wnt-4a-like [K00408]
wnt4 (113110862): protein Wnt-4a isoform X1 [K00408]
wnt4b (113116066): protein Wnt-4-like isoform X1 [K00408]
113048276: protein Wnt-5b-like isoform X1 [K00444]
113058881: protein Wnt-5b isoform X1 [K00444]
wnt5a (113107860): protein Wnt-5a-like [K00444]
113053582: protein Wnt-6-like [K00445]
wnt6a (113093768): protein Wnt-6-like [K00445]
wnt6b (113108755): protein Wnt-6-like [K00445]
113041001: protein Wnt-7a-like [K00572]
wnt7ba (113048127): protein Wnt-7b-like [K00572]
113063271: protein Wnt-7b-like [K00572]
113066605: protein Wnt-7b-like isoform X1 [K00572]
wnt7ab (113068681): protein Wnt-7a-like [K00572]
113074402: protein Wnt-7b isoform X1 [K00572]
113075324: protein Wnt-7b-like [K00572]
113095904: protein Wnt-7a-like [K00572]
113098801: protein Wnt-7b-like [K00572]
wnt7aa (113111110): protein Wnt-7a [K00572]
113057710: protein Wnt-8a isoform X1 [K00714]
113058140: protein Wnt-8a-like isoform X1 [K00714]
wnt8b (113096117): protein Wnt-8b [K00714]
113096515: protein Wnt-8b-like [K00714]
113096519: protein Wnt-8b-like [K00714]
113112649: protein Wnt-8b-like [K00714]
113113904: protein Wnt-8a-like [K00714]
wnt8-2 (113113905): protein Wnt-8a-like [K00714]
pik3cd (113041468): phosphatidylinositol 4,5-bisphosphate 3-kinase catalytic subunit delta isoform-like [K00922; EC 2.7.1.153]
zgc:158659 (113041653): phosphatidylinositol 4,5-bisphosphate 3-kinase catalytic subunit alpha isoform-like [K00922; EC 2.7.1.153]
113055327: phosphatidylinositol 4,5-bisphosphate 3-kinase catalytic subunit alpha isoform-like [K00922; EC 2.7.1.153]
113065541: phosphatidylinositol 4,5-bisphosphate 3-kinase catalytic subunit delta isoform-like [K00922; EC 2.7.1.153]
113065620: phosphatidylinositol 4,5-bisphosphate 3-kinase catalytic subunit delta isoform-like [K00922; EC 2.7.1.153]
113110936: phosphatidylinositol 4,5-bisphosphate 3-kinase catalytic subunit alpha isoform [K00922; EC 2.7.1.153]
pik3cb (113115353): phosphatidylinositol 4,5-bisphosphate 3-kinase catalytic subunit beta isoform isoform X1 [K00922; EC 2.7.1.153]
wnt9a (113046106): protein Wnt-9a-like [K01064]
113046960: protein Wnt-9b-like [K01064]
113075607: protein Wnt-9b-like [K01064]
113095724: protein Wnt-9a-like [K01064]
113097180: protein Wnt-9b-like [K01064]
113056221: phosphatidylinositol 3,4,5-trisphosphate 3-phosphatase and dual-specificity protein phosphatase PTEN-like isoform X1 [K01110; EC 3.1.3.16, 3.1.3.48, 3.1.3.67]
113082381: phosphatidylinositol 3,4,5-trisphosphate 3-phosphatase and dual-specificity protein phosphatase PTEN-like isoform X1 [K01110; EC 3.1.3.16, 3.1.3.48, 3.1.3.67]
ptenb (113111789): phosphatidylinositol 3,4,5-trisphosphate 3-phosphatase and dual-specificity protein phosphatase PTEN isoform X1 [K01110; EC 3.1.3.16, 3.1.3.48, 3.1.3.67]
113113677: phosphatidylinositol 3,4,5-trisphosphate 3-phosphatase and dual-specificity protein phosphatase PTEN-like isoform X1 [K01110; EC 3.1.3.16, 3.1.3.48, 3.1.3.67]
113117513: phosphatidylinositol 3,4,5-trisphosphate 3-phosphatase and dual-specificity protein phosphatase PTEN-like isoform X1 [K01110; EC 3.1.3.16, 3.1.3.48, 3.1.3.67]
113053583: protein Wnt-10a-like [K01357]
wnt10b (113065488): protein Wnt-10b [K01357]
wnt10b (113070545): protein Wnt-10b-like [K01357]
wnt10a (113108753): protein Wnt-10a [K01357]
113049554: protein Wnt-11-like [K01384]
113054401: protein Wnt-11-like [K01384]
113072806: protein Wnt-11-like [K01384]
wnt11f2 (113076387): protein Wnt-11 [K01384]
wnt11 (113109918): protein Wnt-11-like [K01384]
113048051: protein Wnt-16-like isoform X1 [K01558]
113048608: protein Wnt-16-like [K01558]
113058146: protein Wnt-16-like [K01558]
113069032: protein Wnt-16-like [K01558]
113045524: V-type H+-transporting ATPase subunit H [K02144]
113045731: V-type H+-transporting ATPase subunit H [K02144]
113117966: V-type H+-transporting ATPase subunit H [K02144]
113041903: V-type proton ATPase catalytic subunit A-like [K02145; EC 7.1.2.2]
113048919: V-type proton ATPase catalytic subunit A [K02145; EC 7.1.2.2]
113066280: V-type proton ATPase catalytic subunit A-like [K02145; EC 7.1.2.2]
113091281: V-type proton ATPase catalytic subunit A-like isoform X1 [K02145; EC 7.1.2.2]
atp6v1b2 (113054265): V-type proton ATPase subunit B, brain isoform [K02147]
113094590: V-type proton ATPase subunit B, brain isoform-like [K02147]
113109721: V-type proton ATPase subunit B, brain isoform-like [K02147]
atp6v1b2a (113117205): V-type proton ATPase subunit B, brain isoform-like [K02147]
113059358: V-type H+-transporting ATPase subunit C [K02148]
113059383: V-type H+-transporting ATPase subunit C [K02148]
atp6v1c2 (113060314): V-type H+-transporting ATPase subunit C [K02148]
113091852: V-type H+-transporting ATPase subunit C [K02148]
atp6v1c1a (113115760): V-type H+-transporting ATPase subunit C [K02148]
atp6v1c1b (113119454): V-type H+-transporting ATPase subunit C [K02148]
113068545: V-type H+-transporting ATPase subunit D [K02149]
113068597: V-type H+-transporting ATPase subunit D [K02149]
atp6v1d (113120594): V-type H+-transporting ATPase subunit D [K02149]
113043099: V-type H+-transporting ATPase subunit E [K02150]
113048548: V-type H+-transporting ATPase subunit E [K02150]
113058240: V-type H+-transporting ATPase subunit E [K02150]
113059924: V-type H+-transporting ATPase subunit E [K02150]
113066857: V-type H+-transporting ATPase subunit E [K02150]
113048109: V-type H+-transporting ATPase subunit F [K02151]
113062525: V-type H+-transporting ATPase subunit F [K02151]
113049814: V-type H+-transporting ATPase subunit G [K02152]
113082320: V-type H+-transporting ATPase subunit G [K02152]
fzd2 (113046118): frizzled 2 [K02235]
113078181: frizzled 2 [K02235]
113060916: frizzled-3-like isoform X1 [K02329]
113062858: frizzled-3-like isoform X1 [K02329]
fzd3b (113117695): frizzled-3-like [K02329]
113052227: segment polarity protein dishevelled homolog DVL-2-like [K02353]
113065625: segment polarity protein dishevelled homolog DVL-1-like [K02353]
113105618: segment polarity protein dishevelled homolog DVL-2-like [K02353]
113111189: segment polarity protein dishevelled homolog DVL-1-like [K02353]
113118650: segment polarity protein dishevelled homolog DVL-3-like [K02353]
fzd6 (113059440): frizzled 6 [K02376]
113039997: phosphoinositide-3-kinase regulatory subunit alpha/beta/delta [K02649]
pik3r2 (113045905): phosphoinositide-3-kinase regulatory subunit alpha/beta/delta [K02649]
113046111: phosphoinositide-3-kinase regulatory subunit alpha/beta/delta [K02649]
113049849: phosphoinositide-3-kinase regulatory subunit alpha/beta/delta [K02649]
pik3r3b (113050519): phosphoinositide-3-kinase regulatory subunit alpha/beta/delta [K02649]
113083631: phosphoinositide-3-kinase regulatory subunit alpha/beta/delta [K02649]
113100537: phosphoinositide-3-kinase regulatory subunit alpha/beta/delta [K02649]
113116354: phosphoinositide-3-kinase regulatory subunit alpha/beta/delta [K02649]
113047101: protein kinase C alpha type-like isoform X1 [K02677; EC 2.7.11.13]
113049910: protein kinase C alpha type isoform X1 [K02677; EC 2.7.11.13]
113053289: protein kinase C alpha type-like isoform X1 [K02677; EC 2.7.11.13]
prkcaa (113097507): protein kinase C alpha type-like [K02677; EC 2.7.11.13]
113043599: GTPase HRas-like [K02833]
113051345: GTPase HRas-like [K02833]
hrasa (113067303): GTPase HRas-like [K02833]
hrasb (113106249): GTPase HRas [K02833]
113049828: frizzled-9 [K02842]
113098229: small subunit ribosomal protein S6e [K02991]
rps6 (113109888): small subunit ribosomal protein S6e [K02991]
113066833: low-density lipoprotein receptor-related protein 5-like [K03068]
113080959: low-density lipoprotein receptor-related protein 6-like [K03068]
gsk3bb (113043366): glycogen synthase kinase-3 beta-like [K03083; EC 2.7.11.26]
113044064: glycogen synthase kinase-3 beta-like [K03083; EC 2.7.11.26]
113044747: glycogen synthase kinase-3 beta-like [K03083; EC 2.7.11.26]
113053287: glycogen synthase kinase-3 beta-like isoform X1 [K03083; EC 2.7.11.26]
gsk3ba (113108968): glycogen synthase kinase-3 beta isoform X1 [K03083; EC 2.7.11.26]
sos2 (113056783): son of sevenless homolog 2 [K03099]
113110612: son of sevenless [K03099]
113110616: son of sevenless [K03099]
113112475: son of sevenless [K03099]
113090802: tumor necrosis factor-like [K03156]
tnfa (113120270): tumor necrosis factor-like [K03156]
113060152: tumor necrosis factor receptor superfamily member 1A [K03158]
113068846: tumor necrosis factor receptor superfamily member 1A [K03158]
113094734: tumor necrosis factor receptor superfamily member 1A [K03158]
tnfrsf1a (113116243): tumor necrosis factor receptor superfamily member 1A [K03158]
113065489: protein Wnt-1-like [K03209]
wnt1 (113070546): protein Wnt-1 [K03209]
eif4ba (113041108): eukaryotic translation initiation factor 4B-like isoform X1 [K03258]
113050349: eukaryotic translation initiation factor 4B-like isoform X1 [K03258]
113092482: eukaryotic translation initiation factor 4B-like isoform X1 [K03258]
eif4bb (113094078): eukaryotic translation initiation factor 4B-like isoform X1 [K03258]
eif4e2rs1 (113041373): eukaryotic translation initiation factor 4E type 2-like [K03259]
eif4eb (113057071): eukaryotic translation initiation factor 4E-1A-like isoform X1 [K03259]
eif4e1c (113057163): eukaryotic translation initiation factor 4E-like isoform X1 [K03259]
113070027: eukaryotic translation initiation factor 4E type 2-like isoform X1 [K03259]
113086309: eukaryotic translation initiation factor 4E-1B-like [K03259]
113091092: eukaryotic translation initiation factor 4E-1A [K03259]
113094258: eukaryotic translation initiation factor 4E-1B [K03259]
113112838: eukaryotic translation initiation factor 4E-1A-like isoform X1 [K03259]
113112938: eukaryotic translation initiation factor 4E-like isoform X1 [K03259]
113114041: eukaryotic translation initiation factor 4E-1A-like [K03259]
113114233: eukaryotic translation initiation factor 4E type 2-like [K03259]
113038625: S-phase kinase-associated protein 2-like isoform X1 [K03875]
113064272: S-phase kinase-associated protein 2-like isoform X1 [K03875]
113046804: growth factor receptor-bound protein 2 [K04364]
113047808: growth factor receptor-bound protein 2 [K04364]
113050680: growth factor receptor-bound protein 2 [K04364]
grb2a (113097902): growth factor receptor-bound protein 2 [K04364]
113047804: serine\/threonine-protein kinase B-raf-like isoform X1 [K04365; EC 2.7.11.1]
113060924: serine\/threonine-protein kinase B-raf-like isoform X1 [K04365; EC 2.7.11.1]
113062903: serine\/threonine-protein kinase B-raf isoform X1 [K04365; EC 2.7.11.1]
113079077: serine\/threonine-protein kinase B-raf-like isoform X1 [K04365; EC 2.7.11.1]
raf1b (113054940): RAF proto-oncogene serine/threonine-protein kinase isoform X1 [K04366; EC 2.7.11.1]
raf1a (113068641): RAF proto-oncogene serine\/threonine-protein kinase-like isoform X1 [K04366; EC 2.7.11.1]
113061451: dual specificity mitogen-activated protein kinase kinase 1-like [K04368; EC 2.7.12.2]
map2k1 (113118360): dual specificity mitogen-activated protein kinase kinase 1 [K04368; EC 2.7.12.2]
113039644: dual specificity mitogen-activated protein kinase kinase 2 [K04369; EC 2.7.12.2]
113045154: dual specificity mitogen-activated protein kinase kinase 2-like [K04369; EC 2.7.12.2]
113045216: dual specificity mitogen-activated protein kinase kinase 2-like [K04369; EC 2.7.12.2]
113064928: dual specificity mitogen-activated protein kinase kinase 2-like [K04369; EC 2.7.12.2]
lamtor3 (113057079): ragulator complex protein LAMTOR3 [K04370]
113112832: ragulator complex protein LAMTOR3 [K04370]
113046952: mitogen-activated protein kinase 1-like [K04371; EC 2.7.11.24]
113047409: mitogen-activated protein kinase 1-like [K04371; EC 2.7.11.24]
mapk1 (113068089): mitogen-activated protein kinase 1-like [K04371; EC 2.7.11.24]
113072016: mitogen-activated protein kinase 1 [K04371; EC 2.7.11.24]
113042431: ribosomal protein S6 kinase alpha-3-like isoform X1 [K04373; EC 2.7.11.1]
113042463: ribosomal protein S6 kinase alpha-3-like isoform X1 [K04373; EC 2.7.11.1]
113048783: ribosomal protein S6 kinase alpha-3-like isoform X1 [K04373; EC 2.7.11.1]
113057326: ribosomal protein S6 kinase alpha-2 [K04373; EC 2.7.11.1]
113066211: ribosomal protein S6 kinase alpha-3 isoform X1 [K04373; EC 2.7.11.1]
113080396: ribosomal protein S6 kinase alpha-1-like isoform X1 [K04373; EC 2.7.11.1]
113091431: ribosomal protein S6 kinase alpha-3-like [K04373; EC 2.7.11.1]
113113004: ribosomal protein S6 kinase alpha-2-like [K04373; EC 2.7.11.1]
113113429: ribosomal protein S6 kinase alpha-6-like [K04373; EC 2.7.11.1]
rps6kal (113113540): ribosomal protein S6 kinase alpha-6 [K04373; EC 2.7.11.1]
113117216: ribosomal protein S6 kinase alpha-1 isoform X1 [K04373; EC 2.7.11.1]
113057112: RAC-gamma serine\/threonine-protein kinase [K04456; EC 2.7.11.1]
akt3b (113059652): RAC-gamma serine\/threonine-protein kinase-like [K04456; EC 2.7.11.1]
113061850: RAC-beta serine\/threonine-protein kinase [K04456; EC 2.7.11.1]
113076709: RAC-gamma serine\/threonine-protein kinase-like [K04456; EC 2.7.11.1]
113110086: RAC-beta serine\/threonine-protein kinase-like isoform X1 [K04456; EC 2.7.11.1]
113110125: RAC-beta serine\/threonine-protein kinase-like isoform X1 [K04456; EC 2.7.11.1]
113112806: RAC-gamma serine\/threonine-protein kinase-like [K04456; EC 2.7.11.1]
akt1 (113117798): RAC-alpha serine\/threonine-protein kinase-like [K04456; EC 2.7.11.1]
113117811: RAC-alpha serine\/threonine-protein kinase-like [K04456; EC 2.7.11.1]
akt2 (113118592): RAC-beta serine\/threonine-protein kinase-like [K04456; EC 2.7.11.1]
113121267: RAC-alpha serine\/threonine-protein kinase [K04456; EC 2.7.11.1]
113056969: inhibitor of nuclear factor kappa-B kinase subunit alpha-like [K04467; EC 2.7.11.10]
113112701: inhibitor of nuclear factor kappa-B kinase subunit alpha [K04467; EC 2.7.11.10]
rhoac (113040931): rho-related GTP-binding protein RhoA-C [K04513]
113050288: rho-related GTP-binding protein RhoA-D-like [K04513]
113072081: rho-related GTP-binding protein RhoA-D [K04513]
113076614: transforming protein RhoA-like [K04513]
113083306: transforming protein RhoA-like [K04513]
113093569: rho-related GTP-binding protein RhoA-A isoform X1 [K04513]
113093934: rho-related GTP-binding protein RhoA-B-like [K04513]
113094044: rho-related GTP-binding protein RhoA-C-like [K04513]
113097730: transforming protein RhoA-like [K04513]
113105125: rho-related GTP-binding protein RhoA-D-like [K04513]
113107137: rho-related GTP-binding protein RhoA-A-like [K04513]
113107264: rho-related GTP-binding protein RhoA-B isoform X1 [K04513]
113107545: rho-related GTP-binding protein RhoA-D-like [K04513]
113107577: rho-related GTP-binding protein RhoA-B isoform X1 [K04513]
113047664: insulin [K04526]
113049073: insulin [K04526]
113073488: insulin [K04526]
113077182: insulin [K04526]
insb (113114193): insulin [K04526]
113040224: insulin receptor-like [K04527; EC 2.7.10.1]
insra (113045021): insulin receptor-like [K04527; EC 2.7.10.1]
113064746: insulin receptor-like [K04527; EC 2.7.10.1]
113099711: insulin receptor-like [K04527; EC 2.7.10.1]
113119199: insulin receptor-like [K04527; EC 2.7.10.1]
113054349: ribosomal protein S6 kinase beta-1-like [K04688; EC 2.7.11.1]
rps6kb1b (113058349): ribosomal protein S6 kinase beta-1 [K04688; EC 2.7.11.1]
113097149: ribosomal protein S6 kinase beta-1-like isoform X1 [K04688; EC 2.7.11.1]
113115184: ribosomal protein S6 kinase beta-1-like [K04688; EC 2.7.11.1]
113051989: insulin-like growth factor 1 receptor [K05087; EC 2.7.10.1]
113070226: insulin-like growth factor 1 receptor isoform X1 [K05087; EC 2.7.10.1]
113102096: insulin-like growth factor 1 receptor [K05087; EC 2.7.10.1]
113105560: insulin-like growth factor 1 receptor isoform X1 [K05087; EC 2.7.10.1]
113118396: insulin-like growth factor 1 receptor isoform X1 [K05087; EC 2.7.10.1]
113048037: insulin-like growth factor 1 [K05459]
igf1 (113062844): insulin-like growth factor 1 [K05459]
113093578: insulin-like growth factor 1 [K05459]
113107926: insulin-like growth factor 1 [K05459]
113042095: 3-phosphoinositide-dependent protein kinase 1-like [K06276; EC 2.7.11.1]
113049744: 3-phosphoinositide-dependent protein kinase 1-like isoform X1 [K06276; EC 2.7.11.1]
113071515: 3-phosphoinositide-dependent protein kinase 1-like isoform X1 [K06276; EC 2.7.11.1]
pdpk1b (113092757): 3-phosphoinositide-dependent protein kinase 1-like isoform X1 [K06276; EC 2.7.11.1]
slc3a2b (113038516): 4F2 cell-surface antigen heavy chain-like isoform X1 [K06519]
113052200: 4F2 cell-surface antigen heavy chain-like [K06519]
113078012: 4F2 cell-surface antigen heavy chain-like [K06519]
113095064: 4F2 cell-surface antigen heavy chain-like [K06519]
113105629: 4F2 cell-surface antigen heavy chain-like [K06519]
113105630: 4F2 cell-surface antigen heavy chain-like [K06519]
prkaa1 (113049380): 5'-AMP-activated protein kinase catalytic subunit alpha-1-like [K07198; EC 2.7.11.31]
113063291: 5'-AMP-activated protein kinase catalytic subunit alpha-2-like isoform X1 [K07198; EC 2.7.11.31]
113075677: 5'-AMP-activated protein kinase catalytic subunit alpha-1 isoform X1 [K07198; EC 2.7.11.31]
113121074: 5'-AMP-activated protein kinase catalytic subunit alpha-2 [K07198; EC 2.7.11.31]
mtor (113097237): serine/threonine-protein kinase mTOR [K07203; EC 2.7.11.1]
rptor (113071303): regulatory-associated protein of mTOR isoform X1 [K07204]
113038658: eukaryotic translation initiation factor 4E-binding protein 3-like [K07205]
eif4ebp1 (113038679): eukaryotic translation initiation factor 4E-binding protein 3-like [K07205]
113064232: eukaryotic translation initiation factor 4E-binding protein 2-like [K07205]
tsc1b (113038695): tuberous sclerosis 1 [K07206]
tsc1a (113049315): tuberous sclerosis 1 [K07206]
113064325: tuberous sclerosis 1 [K07206]
113074311: tuberous sclerosis 1 [K07206]
113057450: tuberous sclerosis 2 [K07207]
113076699: tuberous sclerosis 2 [K07207]
113097610: tuberous sclerosis 2 [K07207]
113042633: Ras homolog enriched in brain [K07208]
113049903: Ras homolog enriched in brain [K07208]
113068750: Ras homolog enriched in brain [K07208]
113079923: Ras homolog enriched in brain [K07208]
rhebl1 (113097399): Ras homolog enriched in brain [K07208]
113052773: inhibitor of nuclear factor kappa-B kinase subunit beta-like isoform X1 [K07209; EC 2.7.11.10]
ikbkb (113106968): inhibitor of nuclear factor kappa-B kinase subunit beta-like [K07209; EC 2.7.11.10]
113045078: serine\/threonine-protein kinase STK11-like [K07298; EC 2.7.11.1]
113045176: serine\/threonine-protein kinase STK11-like [K07298; EC 2.7.11.1]
113111478: LOW QUALITY PROTEIN: serine\/threonine-protein kinase STK11-like [K07298; EC 2.7.11.1]
113043474: GTPase KRas [K07827]
113043560: GTPase KRas [K07827]
113046915: GTPase KRas [K07827]
113067076: GTPase KRas [K07827]
nras (113071752): GTPase NRas [K07828]
113083541: GTPase NRas-like [K07828]
113106980: GTPase NRas-like [K07828]
113067977: rapamycin-insensitive companion of mTOR-like isoform X1 [K08267]
113072934: rapamycin-insensitive companion of mTOR-like isoform X1 [K08267]
113058408: serine/threonine-protein kinase ULK2-like isoform X1 [K08269; EC 2.7.11.1]
113115130: serine/threonine-protein kinase ULK2-like isoform X1 [K08269; EC 2.7.11.1]
113058716: calcium-binding protein 39 [K08272]
113059489: folliculin [K09594]
flcn (113116342): folliculin [K09594]
113054705: CAP-Gly domain-containing linker protein 1-like isoform X1 [K10421]
113085779: CAP-Gly domain-containing linker protein 1-like isoform X1 [K10421]
113095820: LOW QUALITY PROTEIN: CAP-Gly domain-containing linker protein 1-like [K10421]
113098408: CAP-Gly domain-containing linker protein 1-like isoform X1 [K10421]
113110370: CAP-Gly domain-containing linker protein 1-like [K10421]
113042074: telomere length regulation protein TEL2 homolog [K11137]
113042121: telomere length regulation protein TEL2 homolog [K11137]
sgk1 (113041413): serine\/threonine-protein kinase Sgk1 isoform X1 [K13302; EC 2.7.11.1]
113059621: serine\/threonine-protein kinase Sgk1-like [K13302; EC 2.7.11.1]
113065600: serine\/threonine-protein kinase Sgk1-like isoform X1 [K13302; EC 2.7.11.1]
113076495: serine\/threonine-protein kinase Sgk1-like [K13302; EC 2.7.11.1]
113090778: serine\/threonine-protein kinase Sgk1-like isoform X1 [K13302; EC 2.7.11.1]
sgk2b (113116653): serine\/threonine-protein kinase Sgk1-like [K13302; EC 2.7.11.1]
113119230: serine\/threonine-protein kinase Sgk1-like isoform X1 [K13302; EC 2.7.11.1]
113043143: large neutral amino acids transporter small subunit 1-like [K13780]
113066778: large neutral amino acids transporter small subunit 1-like [K13780]
sec13 (113065095): protein SEC13 homolog [K14004]
113070588: protein SEC13 homolog [K14004]
113060114: nucleoporin SEH1-like [K14299]
113116203: nucleoporin SEH1-like [K14299]
seh1l (113119179): nucleoporin SEH1 isoform X1 [K14299]
113053976: sodium-coupled neutral amino acid transporter 9-like [K14995]
slc38a9 (113109511): sodium-coupled neutral amino acid transporter 9 [K14995]
113045553: E3 ubiquitin-protein ligase rnf152-like [K15705; EC 2.3.2.27]
113070187: E3 ubiquitin-protein ligase rnf152-like [K15705; EC 2.3.2.27]
113117558: E3 ubiquitin-protein ligase rnf152-like [K15705; EC 2.3.2.27]
113045727: phosphatidate phosphatase LPIN2-like isoform X1 [K15728; EC 3.1.3.4]
113051005: phosphatidate phosphatase LPIN2-like isoform X1 [K15728; EC 3.1.3.4]
113075062: phosphatidate phosphatase LPIN1-like [K15728; EC 3.1.3.4]
113075312: phosphatidate phosphatase LPIN1-like [K15728; EC 3.1.3.4]
113089259: phosphatidate phosphatase LPIN2-like [K15728; EC 3.1.3.4]
113117391: phosphatidate phosphatase LPIN1-like isoform X1 [K15728; EC 3.1.3.4]
113117458: phosphatidate phosphatase LPIN1-like isoform X1 [K15728; EC 3.1.3.4]
113118045: phosphatidate phosphatase LPIN2-like isoform X1 [K15728; EC 3.1.3.4]
113120657: phosphatidate phosphatase LPIN1-like isoform X1 [K15728; EC 3.1.3.4]
113078802: insulin receptor substrate 1 [K16172]
irs1 (113114960): insulin receptor substrate 1 [K16172]
113046632: uncharacterized protein LOC113046632 [K16184]
113060724: ras-related GTP-binding protein D-like isoform X1 [K16186]
113116014: ras-related GTP-binding protein C-like [K16186]
113044532: protein kinase C beta type-like isoform X1 [K19662; EC 2.7.11.13]
113044866: protein kinase C beta type-like isoform X1 [K19662; EC 2.7.11.13]
113047295: protein kinase C beta type isoform X1 [K19662; EC 2.7.11.13]
113070457: protein kinase C beta type-like isoform X1 [K19662; EC 2.7.11.13]
113079629: protein kinase C beta type-like [K19662; EC 2.7.11.13]
113093357: protein kinase C beta type-like isoform X1 [K19662; EC 2.7.11.13]
113059935: protein kinase C alpha type-like isoform X1 [K19663; EC 2.7.11.13]
prkcg (113116357): protein kinase C gamma type-like [K19663; EC 2.7.11.13]
grb10b (113116176): growth factor receptor-bound protein 10 isoform X1 [K20064]
113120124: growth factor receptor-bound protein 10-like isoform X1 [K20064]
tbc1d7 (113120592): TBC1 domain family member 7 [K20396]
fnip2 (113044215): folliculin-interacting protein 2 [K20401]
113106777: folliculin-interacting protein 2 [K20401]
113041210: TELO2-interacting protein 1 homolog [K20403]
113041611: TELO2-interacting protein 1 homolog isoform X1 [K20403]
nprl2 (113050715): nitrogen permease regulator 2 [K20405]
113079578: SEA/GATOR complex protein SEA3/WDR59 [K20409]
113080956: proline-rich protein 5-like isoform X1 [K20411]
ulk1b (113038784): serine/threonine-protein kinase ULK1-like isoform X1 [K21357; EC 2.7.11.1]
113064109: serine/threonine-protein kinase ULK1-like isoform X1 [K21357; EC 2.7.11.1]
113071417: serine/threonine-protein kinase ULK1-like [K21357; EC 2.7.11.1]
113074410: serine/threonine-protein kinase ULK1-like isoform X1 [K21357; EC 2.7.11.1]
113107483: serine/threonine-protein kinase ULK1-like isoform X1 [K21357; EC 2.7.11.1]
113072288: cytosolic arginine sensor for mTORC1 subunit 1-like isoform X1 [K23080]
113081078: cytosolic arginine sensor for mTORC1 subunit 2-like [K23081]

This pathway is mTOR signaling pathway - Carassius auratus (goldfish).
KEGG pathway caua04150
Class: Environmental Information Processing > Signal transduction

The mammalian (mechanistic) target of rapamycin (mTOR) is a highly conserved serine/threonine protein kinase, which exists in two complexes termed mTOR complex 1 (mTORC1) and 2 (mTORC2). mTORC1 contains mTOR, Raptor, PRAS40, Deptor, mLST8, Tel2 and Tti1. mTORC1 is activated by the presence of growth factors, amino acids, energy status, stress and oxygen levels to regulate several biological processes, including lipid metabolism, autophagy, protein synthesis and ribosome biogenesis. On the other hand, mTORC2, which consists of mTOR, mSin1, Rictor, Protor, Deptor, mLST8, Tel2 and Tti1, responds to growth factors and controls cytoskeletal organization, metabolism and survival.
